Purine nucleoside salvage in Myroides indicus

Class: Purine metabolism. Proteins placed by automatic annotation (unreviewed entries).

Other members. Genes: C8P70_14312 (A0A4R7ERC6)
